MapMan bin: Protein homeostasis > proteolysis > cysteine-type peptidase activities > C97-class peptidase (PPPDE)
Species: Chenopodium quinoa
Database: MapMan bin assignment (MapMan store resource 546)
Identifier: 19.4.1.7
Parent bin: Protein homeostasis > proteolysis > cysteine-type peptidase activities

Genes assigned to this bin (17):
- aur62007130-ra
- aur62008905-ra
- aur62011077-ra
- aur62011356-ra
- aur62012458-ra
- aur62016706-ra
- aur62018882-ra
- aur62021128-ra
- aur62031416-ra
- aur62031582-ra
- aur62031805-ra
- aur62033459-ra
- aur62033851-ra
- aur62038069-ra
- aur62038070-ra
- aur62038195-ra
- aur62041677-ra
